Organism: Shinella fusca. Proteins placed by automatic annotation (unreviewed entries).

Member: glucose-6-phosphate isomerase (EC 5.3.1.9). Genes: pgi (HNQ66_003759, A0A7W7YXU4)
  alpha-D-glucose 6-phosphate = beta-D-fructose 6-phosphate [RHEA:11816]
Member: triose-phosphate isomerase (EC 5.3.1.1). Genes: tpiA (HNQ66_001047, A0A7W7YSQ3), HNQ66_002277 (A0A7W7YUZ4)
  D-glyceraldehyde 3-phosphate = dihydroxyacetone phosphate [RHEA:18585]
Member: phosphoenolpyruvate carboxykinase (ATP) (EC 4.1.1.49). Genes: pckA (HNQ66_003667, A0A7W7YXL8)
  oxaloacetate + ATP = phosphoenolpyruvate + ADP + CO2 [RHEA:18617]
Member: pyruvate carboxylase (EC 6.4.1.1). Genes: HNQ66_002917 (A0A7W7YW76)
  hydrogencarbonate + pyruvate + ATP = oxaloacetate + ADP + phosphate + H(+) [RHEA:20844]

Pathway: gluconeogenesis (carbohydrate biosynthesis) in Shinella fusca.
